# Taurine and hypotaurine metabolism - Gloeophyllum trabeum
KEGG pathway gtr00430
Organism: Gloeophyllum trabeum (Eukaryotes > Fungi > Basidiomycetes > Agaricomycetes)
Genes are placed on KEGG's reference pathway by orthology. The organism may not use every step.
Class: Metabolism > Metabolism of other amino acids

## Reactions
  Acetyl phosphate <=> Acetate. ATP + Acetate <=> ADP + Acetyl phosphate (R00315, EC 2.7.2.1). Catalysed by acetate kinase: GLOTRDRAFT_130582.
  L-Cysteate => Taurine. L-Cysteate <=> Taurine + CO2 (R01682, EC 4.1.1.15). Catalysed by glutamate decarboxylase: GLOTRDRAFT_57482.
  L-Glutamate => 2-Oxoglutarate. L-Glutamate + NAD+ + H2O <=> 2-Oxoglutarate + Ammonia + NADH + H+ (R00243, EC 1.4.1.2). Catalysed by glutamate dehydrogenase: GLOTRDRAFT_77548.
  Taurine => 5-L-Glutamyl-taurine. (5-L-Glutamyl)-peptide + Taurine <=> Peptide + 5-L-Glutamyl-taurine (R01687, EC 2.3.2.2). Catalysed by gamma-glutamyltranspeptidase / glutathione hydrolase: GLOTRDRAFT_110306, GLOTRDRAFT_124310; gamma-glutamyltranspeptidase / glutathione hydrolase / leukotriene-C4 hydrolase: GLOTRDRAFT_58153.
  3-Sulfino-L-alanine => Hypotaurine. 3-Sulfino-L-alanine <=> Hypotaurine + CO2 (R02466, EC 4.1.1.15). Catalysed by glutamate decarboxylase: GLOTRDRAFT_57482.
